A KEGG organism pathway
Organism: Cryptobacterium curtum (Prokaryotes > Bacteria > Actinomycetota > Cryptobacterium)
Genes are placed on KEGG's reference pathway by orthology. The organism may not use every step.

## Reaction sequence 1
Step 1: L-Aspartate => 4-Phospho-L-aspartate. ATP + L-Aspartate <=> ADP + 4-Phospho-L-aspartate (R00480, EC 2.7.2.4). Catalysed by aspartate kinase: Ccur_04060.
Step 2: 4-Phospho-L-aspartate => L-Aspartate 4-semialdehyde. L-Aspartate 4-semialdehyde + Orthophosphate + NADP+ <=> 4-Phospho-L-aspartate + NADPH + H+ (R02291, EC 1.2.1.11). Catalysed by aspartate-semialdehyde dehydrogenase: Ccur_04100.
Step 3: L-Aspartate 4-semialdehyde => (2S,4S)-4-Hydroxy-2,3,4,5-tetrahydrodipicolinate. L-Aspartate 4-semialdehyde + Pyruvate <=> (2S,4S)-4-Hydroxy-2,3,4,5-tetrahydrodipicolinate + H2O (R10147, EC 4.3.3.7). Catalysed by 4-hydroxy-tetrahydrodipicolinate synthase: Ccur_06720, Ccur_07550.
Step 4: (2S,4S)-4-Hydroxy-2,3,4,5-tetrahydrodipicolinate => 2,3,4,5-Tetrahydrodipicolinate. 2,3,4,5-Tetrahydrodipicolinate + NAD+ + H2O <=> (2S,4S)-4-Hydroxy-2,3,4,5-tetrahydrodipicolinate + NADH + H+ (R04198, EC 1.17.1.8). Catalysed by 4-hydroxy-tetrahydrodipicolinate reductase: Ccur_07590. Alternatively: 2,3,4,5-Tetrahydrodipicolinate + NADP+ + H2O <=> (2S,4S)-4-Hydroxy-2,3,4,5-tetrahydrodipicolinate + NADPH + H+ (R04199, EC 1.17.1.8). Catalysed by 4-hydroxy-tetrahydrodipicolinate reductase: Ccur_07590.
Step 5: 2,3,4,5-Tetrahydrodipicolinate => L-2-Amino-6-oxoheptanedioate. L-2-Amino-6-oxoheptanedioate <=> 2,3,4,5-Tetrahydrodipicolinate + H2O (R04336). Non-enzymatic.
Step 6: L-2-Amino-6-oxoheptanedioate <=> meso-2,6-Diaminoheptanedioate. meso-2,6-Diaminoheptanedioate + NADP+ + H2O <=> L-2-Amino-6-oxoheptanedioate + Ammonia + NADPH + H+ (R02755, EC 1.4.1.16). Catalysed by diaminopimelate dehydrogenase: Ccur_13630.
Step 7: meso-2,6-Diaminoheptanedioate => L-Lysine. meso-2,6-Diaminoheptanedioate <=> L-Lysine + CO2 (R00451, EC 4.1.1.20). Catalysed by diaminopimelate decarboxylase: Ccur_01670.

## Further reactions
2-Oxoadipate <=> L-2-Aminoadipate. L-2-Aminoadipate + 2-Oxoglutarate <=> 2-Oxoadipate + L-Glutamate (R01939, EC 2.6.1.39). Catalysed by 2-aminoadipate transaminase: Ccur_03480.
meso-2,6-Diaminoheptanedioate => UDP-N-acetylmuramoyl-L-alanyl-gamma-D-glutamyl-meso-2,6-diaminopimelate. ATP + UDP-N-acetylmuramoyl-L-alanyl-D-glutamate + meso-2,6-Diaminoheptanedioate <=> ADP + Orthophosphate + UDP-N-acetylmuramoyl-L-alanyl-gamma-D-glutamyl-meso-2,6-diaminopimelate (R02788, EC 6.3.2.13). Catalysed by UDP-N-acetylmuramoyl-L-alanyl-D-glutamate--2,6-diaminopimelate ligase: Ccur_09540.
UDP-N-acetylmuramoyl-L-alanyl-gamma-D-glutamyl-meso-2,6-diaminopimelate => UDP-N-acetylmuramoyl-L-alanyl-D-glutamyl-6-carboxy-L-lysyl-D-alanyl-D-alanine. ATP + UDP-N-acetylmuramoyl-L-alanyl-gamma-D-glutamyl-meso-2,6-diaminopimelate + D-Alanyl-D-alanine <=> ADP + Orthophosphate + UDP-N-acetylmuramoyl-L-alanyl-D-glutamyl-6-carboxy-L-lysyl-D-alanyl-D-alanine (R04617, EC 6.3.2.10). Catalysed by UDP-N-acetylmuramoyl-tripeptide--D-alanyl-D-alanine ligase: Ccur_09530.
L-Homoserine <=> L-Aspartate 4-semialdehyde. L-Homoserine + NAD+ <=> L-Aspartate 4-semialdehyde + NADH + H+ (R01773, EC 1.1.1.3). Catalysed by homoserine dehydrogenase: Ccur_01680.
L-Homoserine <=> L-Aspartate 4-semialdehyde. L-Homoserine + NADP+ <=> L-Aspartate 4-semialdehyde + NADPH + H+ (R01775, EC 1.1.1.3). Catalysed by homoserine dehydrogenase: Ccur_01680.

The pathway described above: Lysine biosynthesis - Cryptobacterium curtum
KEGG pathway ccu00300
Class: Metabolism > Amino acid metabolism

## Modules complete in this genome
Lysine biosynthesis, DAP dehydrogenase pathway, aspartate => lysine (M00526)
